Pathway: Glycosaminoglycan biosynthesis - chondroitin sulfate / dermatan sulfate - Muscardinus avellanarius (hazel dormouse)
KEGG pathway mave00532
Organism: Muscardinus avellanarius (hazel dormouse)
Projected from a reference pathway through KEGG orthologs, so not all of it need apply to this organism.
Only part of this genome's gene assignments is listed here.
Class: Metabolism > Glycan biosynthesis and metabolism

Glycosaminoglycan biosynthesis, chondroitin sulfate backbone (module M00058, complete in this genome):
Step 1: (Gal)2 (GlcA)1 (Xyl)1 (Ser)1 => (Gal)2 (GalNAc)1 (GlcA)1 (Xyl)1 (Ser)1. Reaction R05929.
Step 2: (Gal)2 (GalNAc)1 (GlcA)1 (Xyl)1 (Ser)1 => (Gal)2 (GalNAc)1 (GlcA)2 (Xyl)1 (Ser)1. UDP-D-glucuronate + G00158 <=> UDP + G00159 (R05931, EC 2.4.1.226). Catalysed by chondroitin polymerizing factor: CHPF (308259328).
Step 3: (Gal)2 (GalNAc)1 (GlcA)2 (Xyl)1 (Ser)1 => (Gal)2 (GalNAc)2 (GlcA)2 (Xyl)1 (Ser)1. UDP-N-acetyl-D-galactosamine + G00159 <=> UDP + G00160 (R05932, EC 2.4.1.175). Catalysed by chondroitin polymerizing factor: CHPF.

Further reactions:
(Xyl)1 (Ser)1 => (Gal)1 (Xyl)1 (Ser)1. UDP-D-galactose + G00154 <=> UDP + G00155 (R05926, EC 2.4.1.133). Catalysed by xylosylprotein 4-beta-galactosyltransferase: B4GALT7 (308263082).
Chondroitin <=> Dermatan (R04104, EC 5.1.3.19). Catalysed by chondroitin-glucuronate 5-epimerase: DSE (308266475), DSEL (308275883).

Other genes on the map:
CHST11 (308269754): chondroitin 4-sulfotransferase 11 [K01017; EC 2.8.2.5]
CHST7 (308278753): chondroitin 6-sulfotransferase 7 [K04743; EC 2.8.2.17]
CHST14 (308270737): dermatan 4-sulfotransferase 1 [K08105; EC 2.8.2.35]

Modules complete in this genome:
Glycosaminoglycan biosynthesis, chondroitin sulfate backbone (M00058)
